Organism: Phaseolus vulgaris

Inferred computationally, by protein orthology, from the curated rice pathway; names of forms and residue numbers follow that pathway's proteins.

Steps in order:

(1) L-canaline+carbamoyl-phosphate->O-ureidohomoserine+phosphate
Equation: L-canaline + CAP → O-ureidohomoserine + Pi
Compartment: cytosol
Catalyst: PYRB, ornithine carbamoyltransferase activity (EC 2.1.3.3)
Where:
  CAP = carbamoyl phosphate(2-)
Followed by: step 2

(2) O-ureidohomoserine+L-aspartate+ATP->canavaninosuccinate+AMP+diphosphate
Equation: O-ureidohomoserine + L-Asp + ATP → canavaninosuccinate + AMP + PPi
Compartment: cytosol
Catalyst: LOC137807957, argininosuccinate synthase activity (EC 6.3.4.5)
Where:
  L-Asp = L-aspartate(1-)

Members (2): LOC137807957, PYRB

Pathway: Canavanine biosynthesis
Plant Reactome R-PVU-1119444; GO: amino acid biosynthetic process (GO:0008652)

Part of: Amino acid biosynthesis